A KEGG organism pathway
Organism: Sphingobacteriaceae bacterium GW460-11-11-14-LB5 (Prokaryotes > Bacteria > Bacteroidota > unclassified Sphingobacteriaceae)
Projected from a reference pathway through KEGG orthologs, so not all of it need apply to this organism.

## Reaction sequence 1
Step 1: Sulfate <=> Adenylyl sulfate. ATP + Sulfate <=> Diphosphate + Adenylyl sulfate (R00529, EC 2.7.7.4). Catalysed by sulfate adenylyltransferase subunit 1: CA265_04120; sulfate adenylyltransferase subunit 2: CA265_04115.
Step 2: Adenylyl sulfate => 3'-Phosphoadenylyl sulfate. ATP + Adenylyl sulfate <=> ADP + 3'-Phosphoadenylyl sulfate (R00509, EC 2.7.1.25). Catalysed by adenylylsulfate kinase: CA265_17060.
Step 3: 3'-Phosphoadenylyl sulfate => Sulfite. Thioredoxin + 3'-Phosphoadenylyl sulfate <=> Thioredoxin disulfide + Sulfite + Adenosine 3',5'-bisphosphate (R02021, EC 1.8.4.8). Catalysed by phosphoadenosine phosphosulfate reductase: CA265_04110.
Step 4: Sulfite <=> Hydrogen sulfide. Hydrogen sulfide + 6 Oxidized ferredoxin + 3 H2O <=> Sulfite + 6 Reduced ferredoxin + 6 H+ (R00859, EC 1.8.7.1). Catalysed by sulfite reductase (ferredoxin): CA265_04095.

## Reaction sequence 2
Step 1: L-Serine => O-Acetyl-L-serine. L-Serine + Acetyl-CoA <=> O-Acetyl-L-serine + CoA (R00586, EC 2.3.1.30). Catalysed by serine O-acetyltransferase: CA265_10160.
Step 2: O-Acetyl-L-serine + Hydrogen sulfide => L-Cysteine. O-Acetyl-L-serine + Hydrogen sulfide <=> L-Cysteine + Acetate (R00897, EC 2.5.1.47). Catalysed by cysteine synthase: CA265_13740.

## Further reactions
3'-Phosphoadenylyl sulfate => Adenylyl sulfate. 3'-Phosphoadenylyl sulfate + H2O <=> Adenylyl sulfate + Orthophosphate (R00508, EC 3.1.3.7). Catalysed by 3'(2'), 5'-bisphosphate nucleotidase: CA265_17065; bifunctional oligoribonuclease and PAP phosphatase NrnA: CA265_24785.
O-Succinyl-L-homoserine + Hydrogen sulfide => Succinate + L-Homocysteine. O-Succinyl-L-homoserine + Hydrogen sulfide <=> L-Homocysteine + Succinate (R01288, EC 2.5.1.48, 2.5.1.-). Catalysed by cystathionine gamma-synthase: CA265_08190; O-succinylhomoserine sulfhydrylase: CA265_13085.
Thiosulfate => Sulfite. Thiosulfate + Cyanide ion <=> Sulfite + Thiocyanate (R01931, EC 2.8.1.1). Catalysed by thiosulfate/3-mercaptopyruvate sulfurtransferase: CA265_18335.
L-Homoserine => O-Succinyl-L-homoserine. Succinyl-CoA + L-Homoserine <=> CoA + O-Succinyl-L-homoserine (R01777, EC 2.3.1.46). Catalysed by homoserine O-acetyltransferase/O-succinyltransferase: CA265_08175.

The pathway described above: Sulfur metabolism - Sphingobacteriaceae bacterium GW460-11-11-14-LB5
KEGG pathway sbx00920
Class: Metabolism > Energy metabolism

## Modules complete in this genome
Cysteine biosynthesis, serine => cysteine (M00021)
Assimilatory sulfate reduction, sulfate => H2S (M00176)
